Pathway: beta-Lactam resistance - Chlamydia pecorum PV3056/3
KEGG pathway cpeo01501
Organism: Chlamydia pecorum PV3056/3 (Prokaryotes > Bacteria > Chlamydiota > Chlamydia)
Derived from the reference map by orthology, which does not show that the pathway is active here.
Class: Human Diseases > Drug resistance: antimicrobial

Interactions and regulation (reference wiring, genes placed by orthology):
beta-Lactam antibiotics inhibits CPE1_0364 [ftsI].
beta-Lactam antibiotics indirectly activates CPE1_0573 [oppA] group (CPE1_0573 [oppA], CPE1_0574 [oppA], CPE1_0578 [oppC], CPE1_0580 [oppD], CPE1_0579 [oppF]).

Genes:
CPE1_0573: oligopeptide binding protein [K15580]
CPE1_0574: oligopeptide binding protein [K15580]
CPE1_0578: peptide ABC transporter, permease protein [K15582]
CPE1_0580: peptide ABC transporter, ATP-binding protein [K15583]
CPE1_0579: peptide ABC transporter, ATP-binding protein [K10823]
CPE1_0364: putative penicillin-binding protein [K03587; EC 3.4.16.4]
